1-deoxy-D-xylulose 5-phosphate biosynthesis in Gordonia effusa NBRC 100432

Class: Metabolic intermediate biosynthesis. Proteins placed by automatic annotation (unreviewed entries).

Other members. Genes: dxs (GOEFS_090_00040, H0R358)
